CENPN
Organism: Homo sapiens
Evidence: text mining, prediction, high-throughput screens or automatic expansion of pathway diagrams; not curated as such by hand
Identifier: Q96H22
Protein name: Centromere protein N

Text-mined or predicted regulation:
E2F4 (Transcription factor E2F4) regulates transcription of CENPN [HTRIdb, PAZAR, DoRothEA confidence D; PMID 17531812]
Transcription factors without a cited paper, each regulates transcription of CENPN: ETS1, MITF [PAZAR, DoRothEA confidence D]; IRF2, SREBF1 [ReMap, DoRothEA confidence D]; ZNF263 [ENCODE-proximal, PAZAR, DoRothEA confidence D]